A KEGG organism pathway
Organism: Noviherbaspirillum sp. UKPF54 (Prokaryotes > Bacteria > Betaproteobacteria > Noviherbaspirillum)
Projected from a reference pathway through KEGG orthologs, so not all of it need apply to this organism.

[Reaction sequence 1]
1) L-Glutamate => L-Glutamyl-tRNA(Glu). tRNA(Glu) + L-Glutamate + ATP <=> L-Glutamyl-tRNA(Glu) + Diphosphate + AMP (R05578, EC 6.1.1.17). Catalysed by glutamyl-tRNA synthetase: FAY22_10930.
2) L-Glutamyl-tRNA(Glu) => (S)-4-Amino-5-oxopentanoate. L-Glutamyl-tRNA(Glu) + NADPH + H+ <=> (S)-4-Amino-5-oxopentanoate + tRNA(Glu) + NADP+ (R04109, EC 1.2.1.70). Catalysed by glutamyl-tRNA reductase: FAY22_21170.
3) (S)-4-Amino-5-oxopentanoate => 5-Aminolevulinate. 5-Aminolevulinate <=> (S)-4-Amino-5-oxopentanoate (R02272, EC 5.4.3.8). Catalysed by glutamate-1-semialdehyde 2,1-aminomutase: hemL (FAY22_13500).
4) 5-Aminolevulinate => Porphobilinogen. 2 5-Aminolevulinate <=> Porphobilinogen + 2 H2O (R00036, EC 4.2.1.24). Catalysed by porphobilinogen synthase: hemB (FAY22_20760).
5) Porphobilinogen => Hydroxymethylbilane. 4 Porphobilinogen + H2O <=> Hydroxymethylbilane + 4 Ammonia (R00084, EC 2.5.1.61). Catalysed by hydroxymethylbilane synthase: hemC (FAY22_10805).
6) Hydroxymethylbilane => Uroporphyrinogen III. Hydroxymethylbilane <=> Uroporphyrinogen III + H2O (R03165, EC 4.2.1.75). Catalysed by uroporphyrinogen-III synthase: FAY22_10800.
7) Uroporphyrinogen III => Coproporphyrinogen III. Uroporphyrinogen III <=> Coproporphyrinogen III + 4 CO2 (R03197, EC 4.1.1.37). Catalysed by uroporphyrinogen decarboxylase: FAY22_18890, FAY22_07030.
8) Coproporphyrinogen III => Protoporphyrinogen IX. Coproporphyrinogen III + Oxygen <=> Protoporphyrinogen IX + 2 CO2 + 2 H2O (R03220, EC 1.3.3.3). Catalysed by coproporphyrinogen III oxidase: hemF (FAY22_00850). Alternatively: Coproporphyrinogen III + 2 S-Adenosyl-L-methionine <=> Protoporphyrinogen IX + 2 CO2 + 2 L-Methionine + 2 5'-Deoxyadenosine (R06895, EC 1.3.98.3). Catalysed by oxygen-independent coproporphyrinogen III oxidase: hemN (FAY22_08220), hemN (FAY22_08525).
9) Protoporphyrinogen IX => Protoporphyrin. Protoporphyrinogen IX + 3 Acceptor <=> Protoporphyrin + 3 Reduced acceptor (R12605, EC 1.3.99.-). Catalysed by protoporphyrinogen IX oxidase: FAY22_13130.
10) Protoporphyrin => Heme. Protoporphyrin + Fe2+ <=> Heme + 2 H+ (R00310, EC 4.98.1.1). Catalysed by protoporphyrin/coproporphyrin ferrochelatase: FAY22_13045.

[Reaction sequence 2]
1) L-Glutamyl-tRNA(Glu) => (S)-4-Amino-5-oxopentanoate. Reaction R04109 (FAY22_21170), as in step 2 of reaction sequence 1.
2) (S)-4-Amino-5-oxopentanoate => 5-Aminolevulinate. Reaction R02272 (hemL), as in step 3 of reaction sequence 1.
3) 5-Aminolevulinate => Porphobilinogen. Reaction R00036 (hemB), as in step 4 of reaction sequence 1.
4) Porphobilinogen => Hydroxymethylbilane. Reaction R00084 (hemC), as in step 5 of reaction sequence 1.
5) Hydroxymethylbilane => Uroporphyrinogen III. Reaction R03165 (FAY22_10800), as in step 6 of reaction sequence 1.
6) Uroporphyrinogen III => Precorrin 2. 2 S-Adenosyl-L-methionine + Uroporphyrinogen III <=> 2 S-Adenosyl-L-homocysteine + Precorrin 2 (R03194, EC 2.1.1.107). Catalysed by uroporphyrin-III C-methyltransferase / precorrin-2 dehydrogenase / sirohydrochlorin ferrochelatase: cobA (FAY22_14025); uroporphyrin-III C-methyltransferase: cobA (FAY22_11100), cobA (FAY22_00345); uroporphyrin-III C-methyltransferase: FAY22_10795.
7) Precorrin 2 => Sirohydrochlorin. Precorrin 2 + NAD+ <=> Sirohydrochlorin + NADH + H+ (R03947, EC 1.3.1.76). Catalysed by uroporphyrin-III C-methyltransferase / precorrin-2 dehydrogenase / sirohydrochlorin ferrochelatase: cobA.
8) Sirohydrochlorin => Siroheme. Siroheme + 2 H+ <=> Fe2+ + Sirohydrochlorin (R02864, EC 4.99.1.4). Catalysed by uroporphyrin-III C-methyltransferase / precorrin-2 dehydrogenase / sirohydrochlorin ferrochelatase: cobA.

[Further reactions]
Sirohydrochlorin => Cobalt-sirohydrochlorin. Sirohydrochlorin + Cobalt ion <=> Cobalt-sirohydrochlorin + 2 H+ (R05807, EC 4.99.1.3). Catalysed by sirohydrochlorin cobaltochelatase: FAY22_11105.
Cob(II)yrinate a,c diamide => Adenosyl cobyrinate a,c diamide. 2 ATP + 2 Cob(II)yrinate a,c diamide + [Reduced NADPH---hemoprotein reductase] <=> 2 Triphosphate + 2 Adenosyl cobyrinate a,c diamide + [Oxidized NADPH---hemoprotein reductase] (R12184, EC 2.5.1.17). Catalysed by cob(I)alamin adenosyltransferase: FAY22_21720.
Adenosyl cobyrinate a,c diamide => Adenosyl cobyrinate hexaamide. Adenosyl cobyrinate a,c diamide + 4 L-Glutamine + 4 ATP + 4 H2O <=> Adenosyl cobyrinate hexaamide + 4 L-Glutamate + 4 Orthophosphate + 4 ADP (R05225, EC 6.3.5.10). Catalysed by adenosylcobyric acid synthase: FAY22_11000.
Adenosyl cobyrinate hexaamide => Adenosyl cobinamide. ATP + Adenosyl cobyrinate hexaamide + (R)-1-Aminopropan-2-ol <=> ADP + Orthophosphate + Adenosyl cobinamide (R07302, EC 6.3.1.10). Catalysed by adenosylcobinamide-phosphate synthase: FAY22_02250.
Adenosyl cobyrinate hexaamide => Adenosyl cobinamide phosphate. Adenosyl cobyrinate hexaamide + D-1-Aminopropan-2-ol O-phosphate + ATP <=> Adenosyl cobinamide phosphate + ADP + Orthophosphate (R06529, EC 6.3.1.10). Catalysed by adenosylcobinamide-phosphate synthase: FAY22_02250.
Coproporphyrin III => Fe-coproporphyrin III. Fe-coproporphyrin III + 2 H+ <=> Coproporphyrin III + Fe2+ (R11329, EC 4.99.1.9). Catalysed by protoporphyrin/coproporphyrin ferrochelatase: FAY22_13045.
Siroheme => 12,18-Didecarboxysiroheme. Siroheme <=> 12,18-Didecarboxysiroheme + 2 CO2 (R12000, EC 4.1.1.111). Catalysed by siroheme decarboxylase: FAY22_14005.
Cob(I)yrinate a,c diamide => Adenosyl cobyrinate a,c diamide. Cob(I)yrinate a,c diamide + ATP <=> Adenosyl cobyrinate a,c diamide + Triphosphate (R05220, EC 2.5.1.17). Catalysed by cob(I)alamin adenosyltransferase: FAY22_21720.
Uroporphyrinogen I => Coproporphyrinogen I. Uroporphyrinogen I <=> Coproporphyrinogen I + 4 CO2 (R04972, EC 4.1.1.37). Catalysed by uroporphyrinogen decarboxylase: FAY22_18890, FAY22_07030.
13(1)-Oxo-magnesium-protoporphyrin IX 13-monomethyl ester => Divinylprotochlorophyllide. 13(1)-Oxo-magnesium-protoporphyrin IX 13-monomethyl ester + S-Adenosyl-L-methionine <=> Divinylprotochlorophyllide + 5'-Deoxyadenosine + L-Methionine (R06270, EC 1.21.98.3). Catalysed by anaerobic magnesium-protoporphyrin IX monomethyl ester cyclase: FAY22_03885.
13(1)-Hydroxy-magnesium-protoporphyrin IX 13-monomethyl ester => 13(1)-Oxo-magnesium-protoporphyrin IX 13-monomethyl ester. 13(1)-Hydroxy-magnesium-protoporphyrin IX 13-monomethyl ester + S-Adenosyl-L-methionine <=> 13(1)-Oxo-magnesium-protoporphyrin IX 13-monomethyl ester + 5'-Deoxyadenosine + L-Methionine (R06269, EC 1.21.98.3). Catalysed by anaerobic magnesium-protoporphyrin IX monomethyl ester cyclase: FAY22_03885.
Magnesium protoporphyrin monomethyl ester => 13(1)-Hydroxy-magnesium-protoporphyrin IX 13-monomethyl ester. Magnesium protoporphyrin monomethyl ester + S-Adenosyl-L-methionine + H2O <=> 13(1)-Hydroxy-magnesium-protoporphyrin IX 13-monomethyl ester + 5'-Deoxyadenosine + L-Methionine (R06268, EC 1.21.98.3). Catalysed by anaerobic magnesium-protoporphyrin IX monomethyl ester cyclase: FAY22_03885.
Fe2+ => Fe3+. Oxygen + 4 Fe2+ + 4 H+ <=> 4 Fe3+ + 2 H2O (R00078, EC 1.16.3.1). Catalysed by bacterioferritin: bfr (FAY22_00015).
Heme => Heme O. Heme + H2O + trans,trans-Farnesyl diphosphate <=> Heme O + Diphosphate (R07411, EC 2.5.1.141). Catalysed by heme o synthase: FAY22_14600.
Heme O => Heme A. Heme O + H2O + 2 Acceptor <=> Heme A + 2 Reduced acceptor (R07412, EC 1.17.99.9). Catalysed by heme a synthase: FAY22_14605.
Heme => Biliverdin-IX-delta + Fe2+. Heme + 3 Reduced acceptor + 3 Oxygen <=> Biliverdin-IX-delta + CO + Fe2+ + 3 Acceptor + 3 H2O (R11816, EC 1.14.99.58). Catalysed by heme oxygenase (biliverdin-IX-beta and delta-forming): FAY22_07140.
Heme => Biliverdin-IX-beta + Fe2+. Heme + 3 Reduced acceptor + 3 Oxygen <=> Biliverdin-IX-beta + CO + Fe2+ + 3 Acceptor + 3 H2O (R11817, EC 1.14.99.58). Catalysed by heme oxygenase (biliverdin-IX-beta and delta-forming): FAY22_07140.
Dihydro-heme d1 => Heme d1. Dihydro-heme d1 + Acceptor <=> Heme d1 + Reduced acceptor (R12698). Catalysed by dihydro-heme d1 dehydrogenase: FAY22_13990.
Cob(I)alamin => Cobamide coenzyme. ATP + Cob(I)alamin <=> Triphosphate + Cobamide coenzyme (R01492, EC 2.5.1.17). Catalysed by cob(I)alamin adenosyltransferase: FAY22_21720.
Cobinamide => Adenosyl cobinamide. ATP + Cobinamide <=> Triphosphate + Adenosyl cobinamide (R07268, EC 2.5.1.17). Catalysed by cob(I)alamin adenosyltransferase: FAY22_21720.

Name of this pathway: Porphyrin metabolism - Noviherbaspirillum sp. UKPF54
KEGG pathway nok00860
Class: Metabolism > Metabolism of cofactors and vitamins

[Modules complete in this genome]
Heme biosynthesis, plants and bacteria, glutamate => heme (M00121)
Siroheme biosynthesis, glutamyl-tRNA => siroheme (M00846)
